L-arginine biosynthesis in Mycobacterium kumamotonense

Class: Amino-acid biosynthesis. Proteins placed by automatic annotation (unreviewed entries).

Sub-pathway: N(2)-acetyl-L-ornithine from L-glutamate
Step 1 of 4: amino-acid N-acetyltransferase (EC 2.3.1.1); glutamate N-acetyltransferase (EC 2.3.1.35). Genes: argJ (ACT18_15385, A0A1B8SDU6)
  L-glutamate + acetyl-CoA = N-acetyl-L-glutamate + CoA + H(+) [RHEA:24292]
  N(2)-acetyl-L-ornithine + L-glutamate = N-acetyl-L-glutamate + L-ornithine [RHEA:15349]
Step 2 of 4: acetylglutamate kinase (EC 2.7.2.8). Genes: argB (ACT18_15380, A0A1B8SDN9)
  N-acetyl-L-glutamate + ATP = N-acetyl-L-glutamyl 5-phosphate + ADP [RHEA:14629]
Step 3 of 4: N-acetyl-gamma-glutamyl-phosphate reductase (EC 1.2.1.38). Genes: argC (ACT18_15390, A0A1B8SDP9)
  N-acetyl-L-glutamate 5-semialdehyde + phosphate + NADP(+) = N-acetyl-L-glutamyl 5-phosphate + NADPH + H(+) [RHEA:21588]
Step 4 of 4: acetylornithine transaminase (EC 2.6.1.11). Genes: argD (ACT18_15375, A0A1B8SDT1)
  N(2)-acetyl-L-ornithine + 2-oxoglutarate = N-acetyl-L-glutamate 5-semialdehyde + L-glutamate [RHEA:18049]

Sub-pathway: carbamoyl phosphate from bicarbonate
Step 1 of 1: carbamoyl-phosphate synthase (glutamine-hydrolyzing) (EC 6.3.5.5). Genes: carA (ACT18_14010, A0A1B8SEH2)
  hydrogencarbonate + L-glutamine + 2 ATP + H2O = carbamoyl phosphate + L-glutamate + 2 ADP + phosphate + 2 H(+) [RHEA:18633]
  L-glutamine + H2O = L-glutamate + NH4(+) [RHEA:15889]
Step 1 of 1: carbamoyl-phosphate synthase (glutamine-hydrolyzing) (EC 6.3.5.5); carbamoyl-phosphate synthase (ammonia) (EC 6.3.4.16). Genes: carB (ACT18_14005, A0A1B8SEH0)
  hydrogencarbonate + L-glutamine + 2 ATP + H2O = carbamoyl phosphate + L-glutamate + 2 ADP + phosphate + 2 H(+) [RHEA:18633]
  hydrogencarbonate + NH4(+) + 2 ATP = carbamoyl phosphate + 2 ADP + phosphate + 2 H(+) [RHEA:18029]

Sub-pathway: L-arginine from L-ornithine and carbamoyl phosphate
Step 2 of 3: argininosuccinate synthase (EC 6.3.4.5). Genes: argG (ACT18_15360, A0A1B8SDR5)
  L-citrulline + L-aspartate + ATP = 2-(N(omega)-L-arginino)succinate + AMP + diphosphate + H(+) [RHEA:10932]
Step 3 of 3: argininosuccinate lyase (EC 4.3.2.1). Genes: argH (ACT18_15355, A0A1B8SDT0)
  2-(N(omega)-L-arginino)succinate = fumarate + L-arginine [RHEA:24020]

Not placed at a step:
Other members. Genes: argR (ACT18_15365, A0A1B8SDM9)
